Thiamine diphosphate biosynthesis in Ottowia beijingensis

Class: Cofactor biosynthesis. Proteins placed by automatic annotation (unreviewed entries).

Member: phosphomethylpyrimidine synthase (EC 4.1.99.17). Genes: thiC (H0I39_19570, A0A853IZI2)
  5-amino-1-(5-phospho-beta-D-ribosyl)imidazole + S-adenosyl-L-methionine = 4-amino-2-methyl-5-(phosphooxymethyl)pyrimidine + CO + 5'-deoxyadenosine + formate + L-methionine + 3 H(+) [RHEA:24840]
Member: thiazole synthase (EC 2.8.1.10). Genes: thiG (H0I39_19550, A0A853IZI6)
  [ThiS sulfur-carrier protein]-C-terminal-Gly-aminoethanethioate + 2-iminoacetate + 1-deoxy-D-xylulose 5-phosphate = [ThiS sulfur-carrier protein]-C-terminal Gly-Gly + 2-[(2R,5Z)-2-carboxy-4-methylthiazol-5(2H)-ylidene]ethyl phosphate + 2 H2O + H(+) [RHEA:26297]
Other members. Genes: H0I39_05570 (A0A853IV81), thiD (H0I39_19540, A0A853IZJ0), H0I39_19545 (A0A853IZK4)
